Multi-process regulation > Programmed Cell Death (PCD) system
Prasinoderma coloniale, MapMan bin assignment (PLAZA 5.0)

Identifier: 27.2
Parent bin: Multi-process regulation
Child terms with annotated genes: Multi-process regulation > Programmed Cell Death (PCD) system > PCD regulatory protein (LSD/LOL) (1); Multi-process regulation > Programmed Cell Death (PCD) system > vacuole-mediated cell death (2); Multi-process regulation > Programmed Cell Death (PCD) system > PCD suppressor (BON) (1); Multi-process regulation > Programmed Cell Death (PCD) system > PCD regulatory factor (PDCD5) (1)

Multi-process regulation > Programmed Cell Death (PCD) system > PCD regulatory protein (LSD/LOL) (1):
- PRCOL_00000474

Multi-process regulation > Programmed Cell Death (PCD) system > vacuole-mediated cell death (2):
- PRCOL_00006455
- PRCOL_00004943

Multi-process regulation > Programmed Cell Death (PCD) system > PCD suppressor (BON) (1):
PRCOL_00002683

Multi-process regulation > Programmed Cell Death (PCD) system > PCD regulatory factor (PDCD5) (1):
- PRCOL_00005423
